# Purine metabolism - Cruoricaptor ignavus
KEGG pathway civ00230
Organism: Cruoricaptor ignavus (Prokaryotes > Bacteria > Bacteroidota > Cruoricaptor)
Genes are placed on KEGG's reference pathway by orthology. The organism may not use every step.
Only part of this genome's gene assignments is listed here.
Class: Metabolism > Nucleotide metabolism

De novo purine biosynthesis, PRPP + glutamine => IMP (module M00048, complete in this genome)
(1) 5-Phospho-alpha-D-ribose 1-diphosphate + L-Glutamine => 5-Phosphoribosylamine. 5-Phosphoribosylamine + Diphosphate + L-Glutamate <=> L-Glutamine + 5-Phospho-alpha-D-ribose 1-diphosphate + H2O (R01072, EC 2.4.2.14). Catalysed by amidophosphoribosyltransferase: IMZ16_01430.
(2) 5-Phosphoribosylamine => 5'-Phosphoribosylglycinamide. ATP + 5-Phosphoribosylamine + Glycine <=> ADP + Orthophosphate + 5'-Phosphoribosylglycinamide (R04144, EC 6.3.4.13). Catalysed by phosphoribosylamine---glycine ligase: purD (IMZ16_00180).
(3) 5'-Phosphoribosylglycinamide => 5'-Phosphoribosyl-N-formylglycinamide. 10-Formyltetrahydrofolate + 5'-Phosphoribosylglycinamide <=> Tetrahydrofolate + 5'-Phosphoribosyl-N-formylglycinamide (R04325, EC 2.1.2.2). Catalysed by phosphoribosylglycinamide formyltransferase 1: IMZ16_00170.
(4) 5'-Phosphoribosyl-N-formylglycinamide => 2-(Formamido)-N1-(5'-phosphoribosyl)acetamidine. ATP + 5'-Phosphoribosyl-N-formylglycinamide + L-Glutamine + H2O <=> ADP + Orthophosphate + 2-(Formamido)-N1-(5'-phosphoribosyl)acetamidine + L-Glutamate (R04463, EC 6.3.5.3). Catalysed by phosphoribosylformylglycinamidine synthase: IMZ16_01555.
(5) 2-(Formamido)-N1-(5'-phosphoribosyl)acetamidine => Aminoimidazole ribotide. ATP + 2-(Formamido)-N1-(5'-phosphoribosyl)acetamidine <=> ADP + Orthophosphate + Aminoimidazole ribotide (R04208, EC 6.3.3.1). Catalysed by phosphoribosylformylglycinamidine cyclo-ligase: IMZ16_00165.
(6) Aminoimidazole ribotide => 5-Carboxyamino-1-(5-phospho-D-ribosyl)imidazole. ATP + Aminoimidazole ribotide + HCO3- <=> ADP + Orthophosphate + 5-Carboxyamino-1-(5-phospho-D-ribosyl)imidazole (R07404, EC 6.3.4.18). Catalysed by 5-(carboxyamino)imidazole ribonucleotide synthase: IMZ16_09365.
(7) 5-Carboxyamino-1-(5-phospho-D-ribosyl)imidazole <=> 1-(5-Phospho-D-ribosyl)-5-amino-4-imidazolecarboxylate (R07405, EC 5.4.99.18). Catalysed by 5-(carboxyamino)imidazole ribonucleotide mutase: purE (IMZ16_09370).
(8) 1-(5-Phospho-D-ribosyl)-5-amino-4-imidazolecarboxylate <=> 1-(5'-Phosphoribosyl)-5-amino-4-(N-succinocarboxamide)-imidazole. ATP + 1-(5-Phospho-D-ribosyl)-5-amino-4-imidazolecarboxylate + L-Aspartate <=> ADP + Orthophosphate + 1-(5'-Phosphoribosyl)-5-amino-4-(N-succinocarboxamide)-imidazole (R04591, EC 6.3.2.6). Catalysed by phosphoribosylaminoimidazole-succinocarboxamide synthase: IMZ16_01425.
(9) 1-(5'-Phosphoribosyl)-5-amino-4-(N-succinocarboxamide)-imidazole <=> 1-(5'-Phosphoribosyl)-5-amino-4-imidazolecarboxamide. 1-(5'-Phosphoribosyl)-5-amino-4-(N-succinocarboxamide)-imidazole <=> Fumarate + 1-(5'-Phosphoribosyl)-5-amino-4-imidazolecarboxamide (R04559, EC 4.3.2.2). Catalysed by adenylosuccinate lyase: IMZ16_01550.
(10) 1-(5'-Phosphoribosyl)-5-amino-4-imidazolecarboxamide => 1-(5'-Phosphoribosyl)-5-formamido-4-imidazolecarboxamide. 10-Formyltetrahydrofolate + 1-(5'-Phosphoribosyl)-5-amino-4-imidazolecarboxamide <=> Tetrahydrofolate + 1-(5'-Phosphoribosyl)-5-formamido-4-imidazolecarboxamide (R04560, EC 2.1.2.3). Catalysed by phosphoribosylaminoimidazolecarboxamide formyltransferase / IMP cyclohydrolase: purH (IMZ16_00175).
(11) 1-(5'-Phosphoribosyl)-5-formamido-4-imidazolecarboxamide <=> IMP. IMP + H2O <=> 1-(5'-Phosphoribosyl)-5-formamido-4-imidazolecarboxamide (R01127, EC 3.5.4.10). Catalysed by phosphoribosylaminoimidazolecarboxamide formyltransferase / IMP cyclohydrolase: purH.

Guanine ribonucleotide biosynthesis, IMP => GDP,GTP (module M00050, complete in this genome)
(1) IMP => Xanthosine 5'-phosphate. IMP + NAD+ + H2O <=> Xanthosine 5'-phosphate + NADH + H+ (R01130, EC 1.1.1.205). Catalysed by IMP dehydrogenase: guaB (IMZ16_08010).
(2) Xanthosine 5'-phosphate => GMP. ATP + Xanthosine 5'-phosphate + Ammonia <=> AMP + Diphosphate + GMP (R01230, EC 6.3.5.2). Catalysed by GMP synthase (glutamine-hydrolysing): guaA (IMZ16_00185). Alternatively: ATP + Xanthosine 5'-phosphate + L-Glutamine + H2O <=> AMP + Diphosphate + GMP + L-Glutamate (R01231, EC 6.3.5.2). Catalysed by GMP synthase (glutamine-hydrolysing): guaA.
(3) GMP <=> GDP. ATP + GMP <=> ADP + GDP (R00332, EC 2.7.4.8). Catalysed by guanylate kinase: gmk (IMZ16_04980).
(4) GDP <=> GTP. ATP + GDP <=> ADP + GTP (R00330, EC 2.7.4.6). Catalysed by nucleoside-diphosphate kinase: IMZ16_00840.

Adenine ribonucleotide biosynthesis, IMP => ADP,ATP (module M00049, complete in this genome)
(1) IMP => N6-(1,2-Dicarboxyethyl)-AMP. GTP + IMP + L-Aspartate <=> GDP + Orthophosphate + N6-(1,2-Dicarboxyethyl)-AMP (R01135, EC 6.3.4.4). Catalysed by adenylosuccinate synthase: IMZ16_01965.
(2) N6-(1,2-Dicarboxyethyl)-AMP => AMP. N6-(1,2-Dicarboxyethyl)-AMP <=> Fumarate + AMP (R01083, EC 4.3.2.2). Catalysed by adenylosuccinate lyase: IMZ16_01550.
(3) AMP <=> ADP. ATP + AMP <=> 2 ADP (R00127, EC 2.7.4.3). Catalysed by adenylate kinase: IMZ16_02800.
(4) ADP <=> ATP. ATP + NDP <=> ADP + Nucleoside triphosphate (R00331, EC 2.7.4.6). Catalysed by nucleoside-diphosphate kinase: IMZ16_00840.

Deoxyribonucleotide biosynthesis, ADP/GDP/CDP/UDP => dATP/dGTP/dCTP/dUTP (module M00053, complete in this genome)
(1) ADP => dADP. dADP + Thioredoxin disulfide + H2O <=> Thioredoxin + ADP (R02017, EC 1.17.4.1). Catalysed by ribonucleoside-diphosphate reductase alpha chain: IMZ16_09025; ribonucleoside-diphosphate reductase beta chain: IMZ16_09005.
(2) dADP <=> dATP. ATP + dADP <=> ADP + dATP (R01137, EC 2.7.4.6). Catalysed by nucleoside-diphosphate kinase: IMZ16_00840.
(3) New starting compound: GDP => dGDP. dGDP + Thioredoxin disulfide + H2O <=> GDP + Thioredoxin (R02019, EC 1.17.4.1). Catalysed by ribonucleoside-diphosphate reductase alpha chain: IMZ16_09025; ribonucleoside-diphosphate reductase beta chain: IMZ16_09005.
(4) dGDP <=> dGTP. ATP + dGDP <=> ADP + dGTP (R01857, EC 2.7.4.6). Catalysed by nucleoside-diphosphate kinase: IMZ16_00840.
(5) New starting compound: CDP => dCDP. dCDP + Thioredoxin disulfide + H2O <=> Thioredoxin + CDP (R02024, EC 1.17.4.1). Catalysed by ribonucleoside-diphosphate reductase alpha chain: IMZ16_09025; ribonucleoside-diphosphate reductase beta chain: IMZ16_09005.
(6) dCDP => dCTP. ATP + dCDP <=> ADP + dCTP (R02326, EC 2.7.4.6). Catalysed by nucleoside-diphosphate kinase: IMZ16_00840.
(7) New starting compound: UDP => dUDP. dUDP + Thioredoxin disulfide + H2O <=> Thioredoxin + UDP (R02018, EC 1.17.4.1). Catalysed by ribonucleoside-diphosphate reductase alpha chain: IMZ16_09025; ribonucleoside-diphosphate reductase beta chain: IMZ16_09005.
(8) dUDP => dUTP. ATP + dUDP <=> ADP + dUTP (R02331, EC 2.7.4.6). Catalysed by nucleoside-diphosphate kinase: IMZ16_00840.

Guanine ribonucleotide degradation, GMP => Urate (module M00959, partly present)
(1) GMP => Guanosine. GMP + H2O <=> Guanosine + Orthophosphate (R01227, EC 3.1.3.5). Catalysed by 5'-nucleotidase: IMZ16_08350; 5'/3'-nucleotidase: surE (IMZ16_06520).
(2) Guanosine <=> Guanine. Guanosine + Orthophosphate <=> Guanine + alpha-D-Ribose 1-phosphate (R02147, EC 2.4.2.1). Catalysed by purine-nucleoside phosphorylase: IMZ16_04370.
(3) Guanine => Xanthine. Reaction R01676.
(4) Xanthine => Urate. Reaction R02103 or R02107.

Further reactions
  IMP => Inosine. IMP + H2O <=> Inosine + Orthophosphate (R01126, EC 3.1.3.5). Catalysed by 5'-nucleotidase: IMZ16_08350; 5'/3'-nucleotidase: surE.
  AMP => Adenosine. AMP + H2O <=> Adenosine + Orthophosphate (R00183, EC 3.1.3.5). Catalysed by 5'-nucleotidase: IMZ16_08350; 5'/3'-nucleotidase: surE.
  Inosine <=> Hypoxanthine. Inosine + Orthophosphate <=> Hypoxanthine + alpha-D-Ribose 1-phosphate (R01863, EC 2.4.2.1). Catalysed by purine-nucleoside phosphorylase: IMZ16_04370.
  D-Ribose 5-phosphate => 5-Phospho-alpha-D-ribose 1-diphosphate. ATP + D-Ribose 5-phosphate <=> AMP + 5-Phospho-alpha-D-ribose 1-diphosphate (R01049, EC 2.7.6.1). Catalysed by ribose-phosphate pyrophosphokinase: IMZ16_06735.
  1-(5'-Phosphoribosyl)-5-amino-4-imidazolecarboxamide <=> 5-Amino-4-imidazolecarboxyamide. 1-(5'-Phosphoribosyl)-5-amino-4-imidazolecarboxamide + Diphosphate <=> 5-Amino-4-imidazolecarboxyamide + 5-Phospho-alpha-D-ribose 1-diphosphate (R04378, EC 2.4.2.7). Catalysed by adenine phosphoribosyltransferase: IMZ16_06810.
  Hypoxanthine => IMP. IMP + Diphosphate <=> Hypoxanthine + 5-Phospho-alpha-D-ribose 1-diphosphate (R01132, EC 2.4.2.8). Catalysed by hypoxanthine phosphoribosyltransferase: hpt (IMZ16_02795).
  Adenine <=> Deoxyadenosine. Deoxyadenosine + Orthophosphate <=> Adenine + 2-Deoxy-D-ribose 1-phosphate (R02557, EC 2.4.2.1). Catalysed by purine-nucleoside phosphorylase: IMZ16_04370.
  Deoxyadenosine => dAMP. ATP + Deoxyadenosine <=> ADP + dAMP (R02089, EC 2.7.1.76). Catalysed by deoxyadenosine/deoxycytidine kinase: IMZ16_01535.
  dAMP <=> dADP. ATP + dAMP <=> ADP + dADP (R01547, EC 2.7.4.3). Catalysed by adenylate kinase: IMZ16_02800.
  dAMP <=> Deoxyadenosine. dAMP + H2O <=> Deoxyadenosine + Orthophosphate (R02088, EC 3.1.3.5). Catalysed by 5'-nucleotidase: IMZ16_08350; 5'/3'-nucleotidase: surE.
  Deoxyinosine <=> Hypoxanthine. Deoxyinosine + Orthophosphate <=> Hypoxanthine + 2-Deoxy-D-ribose 1-phosphate (R02748, EC 2.4.2.1). Catalysed by purine-nucleoside phosphorylase: IMZ16_04370.
  AMP <=> Adenine. AMP + Diphosphate <=> Adenine + 5-Phospho-alpha-D-ribose 1-diphosphate (R00190, EC 2.4.2.7). Catalysed by adenine phosphoribosyltransferase: IMZ16_06810.
  Adenosine <=> Adenine. Adenosine + Orthophosphate <=> Adenine + alpha-D-Ribose 1-phosphate (R01561, EC 2.4.2.1). Catalysed by purine-nucleoside phosphorylase: IMZ16_04370.
  Xanthine => Xanthosine 5'-phosphate. Xanthosine 5'-phosphate + Diphosphate <=> Xanthine + 5-Phospho-alpha-D-ribose 1-diphosphate (R02142, EC 2.4.2.8). Catalysed by hypoxanthine phosphoribosyltransferase: hpt.
  Xanthosine 5'-phosphate => Xanthosine. Xanthosine 5'-phosphate + H2O <=> Xanthosine + Orthophosphate (R02719, EC 3.1.3.5). Catalysed by 5'-nucleotidase: IMZ16_08350; 5'/3'-nucleotidase: surE.
  Xanthosine <=> Xanthine. Xanthosine + Orthophosphate <=> Xanthine + alpha-D-Ribose 1-phosphate (R02297, EC 2.4.2.1). Catalysed by purine-nucleoside phosphorylase: IMZ16_04370.
  ATP => 3',5'-Cyclic AMP. ATP <=> 3',5'-Cyclic AMP + Diphosphate (R00089, EC 4.6.1.1). Catalysed by adenylate cyclase: IMZ16_00990, IMZ16_00995.
  Guanine => GMP. GMP + Diphosphate <=> Guanine + 5-Phospho-alpha-D-ribose 1-diphosphate (R01229, EC 2.4.2.8). Catalysed by hypoxanthine phosphoribosyltransferase: hpt.
  dGTP => dGMP. dGTP + H2O <=> dGMP + Diphosphate (R01855, EC 3.6.1.-). Catalysed by XTP/dITP diphosphohydrolase: rdgB (IMZ16_02440).
  dGMP <=> Deoxyguanosine. dGMP + H2O <=> Deoxyguanosine + Orthophosphate (R01968, EC 3.1.3.5). Catalysed by 5'-nucleotidase: IMZ16_08350; 5'/3'-nucleotidase: surE.
  dGMP <=> dGDP. ATP + dGMP <=> ADP + dGDP (R02090, EC 2.7.4.8). Catalysed by guanylate kinase: gmk.
  N6-Succino-2-amino-2'-deoxyadenylate => dZMP. N6-Succino-2-amino-2'-deoxyadenylate <=> dZMP + Fumarate (R12851, EC 4.3.2.2). Catalysed by adenylosuccinate lyase: IMZ16_01550.
  dZMP => dZDP. dZMP + ATP <=> dZDP + ADP (R12852, EC 2.7.4.8). Catalysed by guanylate kinase: gmk.
  dZDP => dZTP. dZDP + ATP <=> dZTP + ADP (R12853, EC 2.7.4.6). Catalysed by nucleoside-diphosphate kinase: IMZ16_00840.
  Deoxyguanosine <=> Guanine. Deoxyguanosine + Orthophosphate <=> Guanine + 2-Deoxy-D-ribose 1-phosphate (R01969, EC 2.4.2.1). Catalysed by purine-nucleoside phosphorylase: IMZ16_04370.
  dGTP => Deoxyguanosine. dGTP + H2O <=> Deoxyguanosine + Triphosphate (R01856, EC 3.1.5.1). Catalysed by dGTPase: dgt (IMZ16_01640).
  GTP => Guanosine 3'-diphosphate 5'-triphosphate. ATP + GTP <=> AMP + Guanosine 3'-diphosphate 5'-triphosphate (R00429, EC 2.7.6.5). Catalysed by GTP diphosphokinase / guanosine-3',5'-bis(diphosphate) 3'-diphosphatase: IMZ16_01350.
  Guanosine 3'-diphosphate 5'-triphosphate <=> Guanosine 3',5'-bis(diphosphate). Guanosine 3'-diphosphate 5'-triphosphate + H2O <=> Guanosine 3',5'-bis(diphosphate) + Orthophosphate (R03409, EC 3.6.1.11, 3.6.1.40). Catalysed by exopolyphosphatase / guanosine-5'-triphosphate,3'-diphosphate pyrophosphatase: IMZ16_03055.
  Guanosine 3',5'-bis(diphosphate) <=> GDP. Guanosine 3',5'-bis(diphosphate) + H2O <=> GDP + Diphosphate (R00336, EC 3.1.7.2). Catalysed by GTP diphosphokinase / guanosine-3',5'-bis(diphosphate) 3'-diphosphatase: IMZ16_01350.
  GTP => 3',5'-Cyclic GMP. GTP <=> 3',5'-Cyclic GMP + Diphosphate (R00434, EC 4.6.1.1). Catalysed by adenylate cyclase: IMZ16_00990, IMZ16_00995.
  IDP <=> ITP. ATP + IDP <=> ADP + ITP (R00722, EC 2.7.4.6). Catalysed by nucleoside-diphosphate kinase: IMZ16_00840.
  ITP => IMP. ITP + H2O <=> IMP + Diphosphate (R00720, EC 3.6.1.66). Catalysed by XTP/dITP diphosphohydrolase: rdgB.
  alpha-D-Ribose 1-phosphate <=> D-Ribose 5-phosphate (R01057, EC 5.4.2.2). Catalysed by phosphoglucomutase: IMZ16_10090.
  XTP => Xanthosine 5'-phosphate. XTP + H2O <=> Xanthosine 5'-phosphate + Diphosphate (R02720, EC 3.6.1.66). Catalysed by XTP/dITP diphosphohydrolase: rdgB.
  dIDP <=> dITP. ATP + dIDP <=> ADP + dITP (R03530, EC 2.7.4.6). Catalysed by nucleoside-diphosphate kinase: IMZ16_00840.
  dITP => 2'-Deoxyinosine 5'-phosphate. dITP + H2O <=> 2'-Deoxyinosine 5'-phosphate + Diphosphate (R03531, EC 3.6.1.66). Catalysed by XTP/dITP diphosphohydrolase: rdgB.
  3'-AMP => Adenosine. 3'-AMP + H2O <=> Adenosine + Orthophosphate (R01562, EC 3.1.3.6). Catalysed by 5'/3'-nucleotidase: surE.
  Guanosine 3'-phosphate => Guanosine. Guanosine 3'-phosphate + H2O <=> Guanosine + Orthophosphate (R02148, EC 3.1.3.6). Catalysed by 5'/3'-nucleotidase: surE.

Modules complete in this genome
  De novo purine biosynthesis, PRPP + glutamine => IMP (M00048)
  Adenine ribonucleotide biosynthesis, IMP => ADP,ATP (M00049)
  Guanine ribonucleotide biosynthesis, IMP => GDP,GTP (M00050)
  Deoxyribonucleotide biosynthesis, ADP/GDP/CDP/UDP => dATP/dGTP/dCTP/dUTP (M00053)
  PRPP biosynthesis, ribose-5P => PRPP (M00005)
